Organism: Tuwongella immobilis. Proteins placed by automatic annotation (unreviewed entries).

Member: 3-deoxy-8-phosphooctulonate synthase (EC 2.5.1.55). Genes: kdsA (GMBLW1_49290, A0A6C2YSD6)
  D-arabinose 5-phosphate + phosphoenolpyruvate + H2O = 3-deoxy-alpha-D-manno-2-octulosonate-8-phosphate + phosphate [RHEA:14053]

Pathway: lipopolysaccharide biosynthesis (bacterial outer membrane biogenesis) in Tuwongella immobilis.
